A KEGG organism pathway
Organism: Brassica napus (rape) (Eukaryotes > Plants > Eudicots > Mustard family)
Projected from a reference pathway through KEGG orthologs, so not all of it need apply to this organism.

[Reaction sequence 1 (genes listed for only part of it)]
1. L-Phenylalanine => trans-Cinnamate. L-Phenylalanine <=> trans-Cinnamate + Ammonia (R00697, EC 4.3.1.24). Catalysed by phenylalanine ammonia-lyase: 106398793, 125585654.
2. trans-Cinnamate => 4-Coumarate. trans-Cinnamate + [Reduced NADPH---hemoprotein reductase] + Oxygen <=> 4-Coumarate + [Oxidized NADPH---hemoprotein reductase] + H2O (R02253, EC 1.14.14.91). Catalysed by trans-cinnamate 4-monooxygenase: 106348398, 106348399, 106387868, 106387869, 106437590, 106437591, 106446415, 106451418, 111205796, 125574765, 125608065.
3. New starting compound: L-Tyrosine => 4-Coumarate. Reaction R00737. No gene is listed for this step.
4. 4-Coumarate => p-Coumaroyl-CoA. ATP + 4-Coumarate + CoA <=> AMP + Diphosphate + p-Coumaroyl-CoA (R01616, EC 6.2.1.12). Catalysed by 4-coumarate--CoA ligase: 106349075, 106364455, 106389369, 106397021, 106397425, 106405347, 106426291, 106439660, 106451642, 111212921, 125603081, 125608796, 125608797, 125609511.
5. p-Coumaroyl-CoA => 4-Hydroxycinnamyl aldehyde. 4-Hydroxycinnamyl aldehyde + CoA + NADP+ <=> p-Coumaroyl-CoA + NADPH + H+ (R01615, EC 1.2.1.44). Catalysed by cinnamoyl-CoA reductase: 106346798, 106354822, 106367088, 106381558, 106396237, 106414831, 106429710, 106430708.
6. 4-Hydroxycinnamyl aldehyde => 4-Coumaryl alcohol. 4-Hydroxycinnamyl aldehyde + NADPH + H+ <=> 4-Coumaryl alcohol + NADP+ (R07437, EC 1.1.1.195). Catalysed by cinnamyl-alcohol dehydrogenase: 106349511, 106357035, 106365960, 106377215, 106388897, 106393959, 106394935, 106400136, 106406352, 106406358, 106410867, 106412280, 106428381, 106439604, 106441131, 111204707, 111208207, 111213950; cinnamyl-alcohol dehydrogenase: 106349201, 106367240, 106396240, 106407151, 106422030, 106447215, 106447292, 125576459, 125600619, 125609340.
7. From the product of step 4: p-Coumaroyl-CoA => 4-Coumaroylshikimate. p-Coumaroyl-CoA + Shikimate <=> CoA + 4-Coumaroylshikimate (R02416, EC 2.3.1.133). Catalysed by shikimate O-hydroxycinnamoyltransferase: 106374616, 106380692, 106387187, 106387188, 106387189, 106387190, 106395458, 106395585, 106396668, 106405249, 106426290, 106430971, 106435490, 106435508, 106436771, 106436791, 106446740.
8. 4-Coumaroylshikimate => 5-O-Caffeoylshikimic acid. 4-Coumaroylshikimate + [Reduced NADPH---hemoprotein reductase] + Oxygen <=> 5-O-Caffeoylshikimic acid + [Oxidized NADPH---hemoprotein reductase] + H2O (R06582, EC 1.14.14.96). Catalysed by 5-O-(4-coumaroyl)-D-quinate 3'-monooxygenase: 106352767, 106386334, 106391625, 106395719, 106431114, 106438010, 106454525.
9. 5-O-Caffeoylshikimic acid => Caffeoyl-CoA. 5-O-Caffeoylshikimic acid + CoA <=> Caffeoyl-CoA + Shikimate (R07433, EC 2.3.1.133). Catalysed by shikimate O-hydroxycinnamoyltransferase: 106374616, 106380692, 106387187, 106387188, 106387189, 106387190, 106395458, 106395585, 106396668, 106405249, 106426290, 106430971, 106435490, 106435508, 106436771, 106436791, 106446740.
10. Caffeoyl-CoA => Feruloyl-CoA. S-Adenosyl-L-methionine + Caffeoyl-CoA <=> S-Adenosyl-L-homocysteine + Feruloyl-CoA (R01942, EC 2.1.1.104). Catalysed by caffeoyl-CoA O-methyltransferase: 106353993, 106357144, 106359564, 106361053, 106361078, 106361880, 106381122, 106381124, 106381125, 106390077, 106390078, 106392316, 106392328, 106401934, 106402264, 106404607, 106414501, 106414755, 106436705, 106441142, 106444299, 111199791, 111214450.
11. Feruloyl-CoA => Coniferyl aldehyde. Coniferyl aldehyde + CoA + NADP+ <=> Feruloyl-CoA + NADPH + H+ (R02193, EC 1.2.1.44). Catalysed by cinnamoyl-CoA reductase: 106346798, 106354822, 106367088, 106381558, 106396237, 106414831, 106429710, 106430708.
12. Coniferyl aldehyde => Coniferyl alcohol. Coniferyl alcohol + NADP+ <=> Coniferyl aldehyde + NADPH + H+ (R02593, EC 1.1.1.195). Catalysed by cinnamyl-alcohol dehydrogenase: 106349511, 106357035, 106365960, 106377215, 106388897, 106393959, 106394935, 106400136, 106406352, 106406358, 106410867, 106412280, 106428381, 106439604, 106441131, 111204707, 111208207, 111213950; cinnamyl-alcohol dehydrogenase: 106349201, 106367240, 106396240, 106407151, 106422030, 106447215, 106447292, 125576459, 125600619, 125609340.
13. From the product of step 11: Coniferyl aldehyde => 5-Hydroxyconiferaldehyde. Coniferyl aldehyde + NADPH + H+ + Oxygen <=> 5-Hydroxyconiferaldehyde + NADP+ + H2O (R06572, EC 1.14.13.-). Catalysed by ferulate-5-hydroxylase: 106349492, 106350027, 106369989, 106408604, 106410739, 106448204, 106451620, 111207882.
14. 5-Hydroxyconiferaldehyde => Sinapoyl aldehyde. 5-Hydroxyconiferaldehyde + S-Adenosyl-L-methionine <=> Sinapoyl aldehyde + S-Adenosyl-L-homocysteine (R06576, EC 2.1.1.68). Catalysed by caffeic acid 3-O-methyltransferase / acetylserotonin O-methyltransferase / flavone 3'-O-methyltransferase: 106356003, 106373206, 106374490, 106383910, 106385406, 106392944, 106409594, 106418605, 106432400, 106434499, 106434512, 106437132, 106437143, 106437536, 106444684, 111205367.
15. Sinapoyl aldehyde => Sinapyl alcohol. Sinapyl alcohol + NADP+ <=> Sinapoyl aldehyde + NADPH + H+ (R03918, EC 1.1.1.195). Catalysed by cinnamyl-alcohol dehydrogenase: 106349511, 106357035, 106365960, 106377215, 106388897, 106393959, 106394935, 106400136, 106406352, 106406358, 106410867, 106412280, 106428381, 106439604, 106441131, 111204707, 111208207, 111213950; cinnamyl-alcohol dehydrogenase: 106349201, 106367240, 106396240, 106407151, 106422030, 106447215, 106447292, 125576459, 125600619, 125609340.

[Further reactions]
- trans-Cinnamate => Cinnamoyl-CoA. ATP + trans-Cinnamate + CoA <=> AMP + Diphosphate + Cinnamoyl-CoA (R02255, EC 6.2.1.12). Catalysed by 4-coumarate--CoA ligase: 106349075, 106364455, 106389369, 106397021, 106397425, 106405347, 106426291, 106439660, 106451642, 111212921, 125603081, 125608796, 125608797, 125609511.
- Cinnamoyl-CoA => Cinnamaldehyde. Cinnamaldehyde + CoA + NADP+ <=> Cinnamoyl-CoA + NADPH + H+ (R02506, EC 1.2.1.44). Catalysed by cinnamoyl-CoA reductase: 106346798, 106354822, 106367088, 106381558, 106396237, 106414831, 106429710, 106430708.
- Cinnamoyl-CoA => p-Coumaroyl-CoA. Cinnamoyl-CoA + [Reduced NADPH---hemoprotein reductase] + Oxygen <=> p-Coumaroyl-CoA + [Oxidized NADPH---hemoprotein reductase] + H2O (R08815, EC 1.14.14.91). Catalysed by trans-cinnamate 4-monooxygenase: 106348398, 106348399, 106387868, 106387869, 106437590, 106437591, 106446415, 106451418, 111205796, 125574765, 125608065.
- p-Coumaroyl-CoA => p-Coumaroyl quinic acid. p-Coumaroyl-CoA + Quinate <=> CoA + p-Coumaroyl quinic acid (R07432, EC 2.3.1.133). Catalysed by shikimate O-hydroxycinnamoyltransferase: 106374616, 106380692, 106387187, 106387188, 106387189, 106387190, 106395458, 106395585, 106396668, 106405249, 106426290, 106430971, 106435490, 106435508, 106436771, 106436791, 106446740.
- p-Coumaroyl quinic acid => Chlorogenate. p-Coumaroyl quinic acid + [Reduced NADPH---hemoprotein reductase] + Oxygen <=> Chlorogenate + [Oxidized NADPH---hemoprotein reductase] + H2O (R04342, EC 1.14.14.96). Catalysed by 5-O-(4-coumaroyl)-D-quinate 3'-monooxygenase: 106352767, 106386334, 106391625, 106395719, 106431114, 106438010, 106454525.
- Chlorogenate => Caffeoyl-CoA. Caffeoyl-CoA + Quinate <=> CoA + Chlorogenate (R01945, EC 2.3.1.133). Catalysed by shikimate O-hydroxycinnamoyltransferase: 106374616, 106380692, 106387187, 106387188, 106387189, 106387190, 106395458, 106395585, 106396668, 106405249, 106426290, 106430971, 106435490, 106435508, 106436771, 106436791, 106446740.
- Caffeoyl-CoA => Caffeic aldehyde. Caffeic aldehyde + CoA + NADP+ <=> Caffeoyl-CoA + NADPH + H+ (R01941, EC 1.2.1.44). Catalysed by cinnamoyl-CoA reductase: 106346798, 106354822, 106367088, 106381558, 106396237, 106414831, 106429710, 106430708.
- Caffeic aldehyde => Caffeyl alcohol. Caffeic aldehyde + NADPH + H+ <=> Caffeyl alcohol + NADP+ (R06571, EC 1.1.1.195). Catalysed by cinnamyl-alcohol dehydrogenase: 106349511, 106357035, 106365960, 106377215, 106388897, 106393959, 106394935, 106400136, 106406352, 106406358, 106410867, 106412280, 106428381, 106439604, 106441131, 111204707, 111208207, 111213950.
- Caffeyl alcohol => Coniferyl alcohol. Caffeyl alcohol + S-Adenosyl-L-methionine <=> Coniferyl alcohol + S-Adenosyl-L-homocysteine (R06575, EC 2.1.1.68). Catalysed by caffeic acid 3-O-methyltransferase / acetylserotonin O-methyltransferase / flavone 3'-O-methyltransferase: 106356003, 106373206, 106374490, 106383910, 106385406, 106392944, 106409594, 106418605, 106432400, 106434499, 106434512, 106437132, 106437143, 106437536, 106444684, 111205367.
- Coniferyl alcohol => Coniferin. UDP-glucose + Coniferyl alcohol <=> UDP + Coniferin (R02594, EC 2.4.1.111). Catalysed by coniferyl-alcohol glucosyltransferase: 106351495, 106351951, 106356156, 106356363, 106357659, 106364155, 106369801, 106374573, 106376570, 106395122, 106425653, 106425662, 106440007, 106444312.
- Coniferyl alcohol <=> Guaiacyl lignin (R02596, EC 1.11.1.7). Catalysed by peroxidase: 106345263, 106345704, 106347437, 106347862, 106347881, 106347962, 106348078, 106349188, 106351645, 106351888, 106351920, 106351921, 106352007, 106352321, 106353745, 106354161, 106356172, 106356207, 106356543, 106356652, 106357093, 106357174, 106357356, 106360917, 106360918, 106361099, 106361612, 106362760, 106363975, 106364076, 106364174, 106364375, 106364444, 106364610, 106364743, 106364824, 106364984, 106365141, 106367227, 106367592, 106368671, 106368738, 106369147, 106369164, 106369223, 106369225, 106369783, 106369846, 106370045, 106370131, 106370132, 106370453, 106370456, 106370829, 106371075, 106371076, 106371139, 106371591, 106371780, 106372135, 106372140, 106372235, 106372244, 106372952, 106374260, 106374320, 106375482, 106375622, 106376062, 106376069, 106376204, 106376694, 106376695, 106376904, 106377689, 106378952, 106379205, 106379206, 106379215, 106379250, 106379638, 106379684, 106380196, 106380232, 106380242, 106380254, 106380265, 106380276, 106381001, 106381085, 106381437, 106381638, 106381647, 106381818, 106382151, 106383747, 106384338, 106385033, 106385873, 106386290, 106386691, 106391465, 106391502, 106391590, 106392662, 106393118, 106394298, 106394722, 106394859, 106395223, 106395614, 106396284, 106397121, 106397323, 106397920, 106398523, 106399869, 106399940, 106400072, 106400076, 106402043, 106402051, 106402235, 106402368, 106402879, 106402880, 106403148, 106403164, 106404708, 106404880, 106404936, 106405082, 106407007, 106407654, 106409336, 106409379, 106409745, 106409861, 106410063, 106410977, 106411182, 106411786, 106411914, 106412137, 106413495, 106414500, 106416499, 106417473, 106417728, 106417749, 106418047, 106418680, 106419020, 106419094, 106419225, 106420000, 106420046, 106420069, 106420072, 106420404, 106422050, 106422139, 106422351, 106422697, 106423244, 106423697, 106423840, 106425524, 106425750, 106425838, 106425854, 106425864, 106426871, 106427253, 106428441, 106429918, 106430532, 106431206, 106431410, 106432511, 106432696, 106433084, 106433547, 106435027, 106435511, 106435636, 106435766, 106436114, 106436115, 106436473, 106436645, 106440671, 106440867, 106441062, 106441230, 106442977, 106442978, 106443558, 106443589, 106443611, 106443612, 106443747, 106443752, 106443875, 106443905, 106444068, 106444069, 106444070, 106444399, 106444626, 106444726, 106444911, 106444912, 106446130, 106447397, 106447672, 106447805, 106448154, 106449000, 106449128, 106449199, 106449371, 106449535, 106450296, 106450340, 106453998, 106454748, 106454854, 111197941, 111198839, 111199508, 111201287, 111201481, 111202982, 111205063, 111205825, 111205886, 111207238, 111213093, 111213385, 111213387, 111213831, 111214600, 111214601, 111214692, 125575326, 125576182, 125577772, 125577868, 125580501, 125582430, 125585467, 125585707, 125587591, 125589241, 125589270, 125589997, 125593022, 125593190, 125607987, 125608259, 125609025, 125609855; peroxiredoxin 6: 106360598, 106451802.
- Coniferyl alcohol => 5-Hydroxyconiferyl alcohol. Coniferyl alcohol + NADPH + H+ + Oxygen <=> 5-Hydroxyconiferyl alcohol + NADP+ + H2O (R06573, EC 1.14.13.-). Catalysed by ferulate-5-hydroxylase: 106349492, 106350027, 106369989, 106408604, 106410739, 106448204, 106451620, 111207882.
- 5-Hydroxyconiferyl alcohol => Sinapyl alcohol. 5-Hydroxyconiferyl alcohol + S-Adenosyl-L-methionine <=> Sinapyl alcohol + S-Adenosyl-L-homocysteine (R06577, EC 2.1.1.68). Catalysed by caffeic acid 3-O-methyltransferase / acetylserotonin O-methyltransferase / flavone 3'-O-methyltransferase: 106356003, 106373206, 106374490, 106383910, 106385406, 106392944, 106409594, 106418605, 106432400, 106434499, 106434512, 106437132, 106437143, 106437536, 106444684, 111205367.
- Sinapyl alcohol => Syringin. UDP-glucose + Sinapyl alcohol <=> UDP + Syringin (R03605, EC 2.4.1.111). Catalysed by coniferyl-alcohol glucosyltransferase: 106351495, 106351951, 106356156, 106356363, 106357659, 106364155, 106369801, 106374573, 106376570, 106395122, 106425653, 106425662, 106440007, 106444312.
- Sinapyl alcohol <=> Syringyl lignin (R03919, EC 1.11.1.7). Catalysed by peroxidase: 106345263, 106345704, 106347437, 106347862, 106347881, 106347962, 106348078, 106349188, 106351645, 106351888, 106351920, 106351921, 106352007, 106352321, 106353745, 106354161, 106356172, 106356207, 106356543, 106356652, 106357093, 106357174, 106357356, 106360917, 106360918, 106361099, 106361612, 106362760, 106363975, 106364076, 106364174, 106364375, 106364444, 106364610, 106364743, 106364824, 106364984, 106365141, 106367227, 106367592, 106368671, 106368738, 106369147, 106369164, 106369223, 106369225, 106369783, 106369846, 106370045, 106370131, 106370132, 106370453, 106370456, 106370829, 106371075, 106371076, 106371139, 106371591, 106371780, 106372135, 106372140, 106372235, 106372244, 106372952, 106374260, 106374320, 106375482, 106375622, 106376062, 106376069, 106376204, 106376694, 106376695, 106376904, 106377689, 106378952, 106379205, 106379206, 106379215, 106379250, 106379638, 106379684, 106380196, 106380232, 106380242, 106380254, 106380265, 106380276, 106381001, 106381085, 106381437, 106381638, 106381647, 106381818, 106382151, 106383747, 106384338, 106385033, 106385873, 106386290, 106386691, 106391465, 106391502, 106391590, 106392662, 106393118, 106394298, 106394722, 106394859, 106395223, 106395614, 106396284, 106397121, 106397323, 106397920, 106398523, 106399869, 106399940, 106400072, 106400076, 106402043, 106402051, 106402235, 106402368, 106402879, 106402880, 106403148, 106403164, 106404708, 106404880, 106404936, 106405082, 106407007, 106407654, 106409336, 106409379, 106409745, 106409861, 106410063, 106410977, 106411182, 106411786, 106411914, 106412137, 106413495, 106414500, 106416499, 106417473, 106417728, 106417749, 106418047, 106418680, 106419020, 106419094, 106419225, 106420000, 106420046, 106420069, 106420072, 106420404, 106422050, 106422139, 106422351, 106422697, 106423244, 106423697, 106423840, 106425524, 106425750, 106425838, 106425854, 106425864, 106426871, 106427253, 106428441, 106429918, 106430532, 106431206, 106431410, 106432511, 106432696, 106433084, 106433547, 106435027, 106435511, 106435636, 106435766, 106436114, 106436115, 106436473, 106436645, 106440671, 106440867, 106441062, 106441230, 106442977, 106442978, 106443558, 106443589, 106443611, 106443612, 106443747, 106443752, 106443875, 106443905, 106444068, 106444069, 106444070, 106444399, 106444626, 106444726, 106444911, 106444912, 106446130, 106447397, 106447672, 106447805, 106448154, 106449000, 106449128, 106449199, 106449371, 106449535, 106450296, 106450340, 106453998, 106454748, 106454854, 111197941, 111198839, 111199508, 111201287, 111201481, 111202982, 111205063, 111205825, 111205886, 111207238, 111213093, 111213385, 111213387, 111213831, 111214600, 111214601, 111214692, 125575326, 125576182, 125577772, 125577868, 125580501, 125582430, 125585467, 125585707, 125587591, 125589241, 125589270, 125589997, 125593022, 125593190, 125607987, 125608259, 125609025, 125609855; peroxiredoxin 6: 106360598, 106451802.
- 5-Hydroxyconiferyl alcohol <=> 5-Hydroxy-guaiacyl lignin (R07443, EC 1.11.1.7). Catalysed by peroxidase: 106345263, 106345704, 106347437, 106347862, 106347881, 106347962, 106348078, 106349188, 106351645, 106351888, 106351920, 106351921, 106352007, 106352321, 106353745, 106354161, 106356172, 106356207, 106356543, 106356652, 106357093, 106357174, 106357356, 106360917, 106360918, 106361099, 106361612, 106362760, 106363975, 106364076, 106364174, 106364375, 106364444, 106364610, 106364743, 106364824, 106364984, 106365141, 106367227, 106367592, 106368671, 106368738, 106369147, 106369164, 106369223, 106369225, 106369783, 106369846, 106370045, 106370131, 106370132, 106370453, 106370456, 106370829, 106371075, 106371076, 106371139, 106371591, 106371780, 106372135, 106372140, 106372235, 106372244, 106372952, 106374260, 106374320, 106375482, 106375622, 106376062, 106376069, 106376204, 106376694, 106376695, 106376904, 106377689, 106378952, 106379205, 106379206, 106379215, 106379250, 106379638, 106379684, 106380196, 106380232, 106380242, 106380254, 106380265, 106380276, 106381001, 106381085, 106381437, 106381638, 106381647, 106381818, 106382151, 106383747, 106384338, 106385033, 106385873, 106386290, 106386691, 106391465, 106391502, 106391590, 106392662, 106393118, 106394298, 106394722, 106394859, 106395223, 106395614, 106396284, 106397121, 106397323, 106397920, 106398523, 106399869, 106399940, 106400072, 106400076, 106402043, 106402051, 106402235, 106402368, 106402879, 106402880, 106403148, 106403164, 106404708, 106404880, 106404936, 106405082, 106407007, 106407654, 106409336, 106409379, 106409745, 106409861, 106410063, 106410977, 106411182, 106411786, 106411914, 106412137, 106413495, 106414500, 106416499, 106417473, 106417728, 106417749, 106418047, 106418680, 106419020, 106419094, 106419225, 106420000, 106420046, 106420069, 106420072, 106420404, 106422050, 106422139, 106422351, 106422697, 106423244, 106423697, 106423840, 106425524, 106425750, 106425838, 106425854, 106425864, 106426871, 106427253, 106428441, 106429918, 106430532, 106431206, 106431410, 106432511, 106432696, 106433084, 106433547, 106435027, 106435511, 106435636, 106435766, 106436114, 106436115, 106436473, 106436645, 106440671, 106440867, 106441062, 106441230, 106442977, 106442978, 106443558, 106443589, 106443611, 106443612, 106443747, 106443752, 106443875, 106443905, 106444068, 106444069, 106444070, 106444399, 106444626, 106444726, 106444911, 106444912, 106446130, 106447397, 106447672, 106447805, 106448154, 106449000, 106449128, 106449199, 106449371, 106449535, 106450296, 106450340, 106453998, 106454748, 106454854, 111197941, 111198839, 111199508, 111201287, 111201481, 111202982, 111205063, 111205825, 111205886, 111207238, 111213093, 111213385, 111213387, 111213831, 111214600, 111214601, 111214692, 125575326, 125576182, 125577772, 125577868, 125580501, 125582430, 125585467, 125585707, 125587591, 125589241, 125589270, 125589997, 125593022, 125593190, 125607987, 125608259, 125609025, 125609855; peroxiredoxin 6: 106360598, 106451802.
- Caffeic aldehyde => Coniferyl aldehyde. Caffeic aldehyde + S-Adenosyl-L-methionine <=> Coniferyl aldehyde + S-Adenosyl-L-homocysteine (R06574, EC 2.1.1.68). Catalysed by caffeic acid 3-O-methyltransferase / acetylserotonin O-methyltransferase / flavone 3'-O-methyltransferase: 106356003, 106373206, 106374490, 106383910, 106385406, 106392944, 106409594, 106418605, 106432400, 106434499, 106434512, 106437132, 106437143, 106437536, 106444684, 111205367.
- Coniferyl aldehyde => Ferulate. Coniferyl aldehyde + H2O + NAD+ <=> Ferulate + NADH + H+ (R05700, EC 1.2.1.68). Catalysed by coniferyl-aldehyde dehydrogenase: 106361781, 106361782, 106361783, 111204574.
- Ferulate => Feruloyl-CoA. ATP + Ferulate + CoA <=> AMP + Diphosphate + Feruloyl-CoA (R02194, EC 6.2.1.12). Catalysed by 4-coumarate--CoA ligase: 106349075, 106364455, 106389369, 106397021, 106397425, 106405347, 106426291, 106439660, 106451642, 111212921, 125603081, 125608796, 125608797, 125609511.
- 5-Hydroxyferuloyl-CoA => 5-Hydroxyconiferaldehyde. 5-Hydroxyferuloyl-CoA + NADPH + H+ <=> 5-Hydroxyconiferaldehyde + CoA + NADP+ (R06569, EC 1.2.1.44). Catalysed by cinnamoyl-CoA reductase: 106346798, 106354822, 106367088, 106381558, 106396237, 106414831, 106429710, 106430708.
- 5-Hydroxyconiferaldehyde => 5-Hydroxyconiferyl alcohol. 5-Hydroxyconiferaldehyde + NADPH + H+ <=> 5-Hydroxyconiferyl alcohol + NADP+ (R06570, EC 1.1.1.195). Catalysed by cinnamyl-alcohol dehydrogenase: 106349511, 106357035, 106365960, 106377215, 106388897, 106393959, 106394935, 106400136, 106406352, 106406358, 106410867, 106412280, 106428381, 106439604, 106441131, 111204707, 111208207, 111213950; cinnamyl-alcohol dehydrogenase: 106349201, 106367240, 106396240, 106407151, 106422030, 106447215, 106447292, 125576459, 125600619, 125609340.
- 5-Hydroxyferuloyl-CoA => Sinapoyl-CoA. 5-Hydroxyferuloyl-CoA + S-Adenosyl-L-methionine <=> Sinapoyl-CoA + S-Adenosyl-L-homocysteine (R06578, EC 2.1.1.104). Catalysed by caffeoyl-CoA O-methyltransferase: 106353993, 106357144, 106359564, 106361053, 106361078, 106361880, 106381122, 106381124, 106381125, 106390077, 106390078, 106392316, 106392328, 106401934, 106402264, 106404607, 106414501, 106414755, 106436705, 106441142, 106444299, 111199791, 111214450.
- Sinapoyl-CoA => Sinapoyl aldehyde. Sinapoyl aldehyde + CoA + NADP+ <=> Sinapoyl-CoA + NADPH + H+ (R02220, EC 1.2.1.44). Catalysed by cinnamoyl-CoA reductase: 106346798, 106354822, 106367088, 106381558, 106396237, 106414831, 106429710, 106430708.
- Sinapoyl aldehyde => Sinapate. Sinapoyl aldehyde + NAD+ + H2O <=> Sinapate + NADH + H+ (R07441, EC 1.2.1.68). Catalysed by coniferyl-aldehyde dehydrogenase: 106361781, 106361782, 106361783, 111204574.
- Sinapate => Sinapoyl-CoA. ATP + Sinapate + CoA <=> AMP + Diphosphate + Sinapoyl-CoA (R02221, EC 6.2.1.12). Catalysed by 4-coumarate--CoA ligase: 106349075, 106364455, 106389369, 106397021, 106397425, 106405347, 106426291, 106439660, 106451642, 111212921, 125603081, 125608796, 125608797, 125609511.
- Sinapate => 1-O-Sinapoyl-beta-D-glucose. UDP-glucose + Sinapate <=> UDP + 1-O-Sinapoyl-beta-D-glucose (R02380, EC 2.4.1.120). Catalysed by sinapate 1-glucosyltransferase: 106406691, 106439608, 106440040, 106445998, 106446869, 106454906.
- 1-O-Sinapoyl-beta-D-glucose => Sinapine. D-Glucose + Sinapine <=> 1-O-Sinapoyl-beta-D-glucose + Choline (R03075, EC 2.3.1.91). Catalysed by serine carboxypeptidase-like 19: 106382940, 106385335, 125581387, 125581392.
- Sinapoyl aldehyde => Sinapate. Sinapoyl aldehyde + NADP+ + H2O <=> Sinapate + NADPH + H+ (R07442, EC 1.2.1.68). Catalysed by coniferyl-aldehyde dehydrogenase: 106361781, 106361782, 106361783, 111204574.
- Ferulate => 5-Hydroxyferulic acid. Ferulate + NADPH + H+ + Oxygen <=> 5-Hydroxyferulic acid + NADP+ + H2O (R07440, EC 1.14.13.-). Catalysed by ferulate-5-hydroxylase: 106349492, 106350027, 106369989, 106408604, 106410739, 106448204, 106451620, 111207882.
- 5-Hydroxyferulic acid => Sinapate. S-Adenosyl-L-methionine + 5-Hydroxyferulic acid <=> S-Adenosyl-L-homocysteine + Sinapate (R02379, EC 2.1.1.68). Catalysed by caffeic acid 3-O-methyltransferase / acetylserotonin O-methyltransferase / flavone 3'-O-methyltransferase: 106356003, 106373206, 106374490, 106383910, 106385406, 106392944, 106409594, 106418605, 106432400, 106434499, 106434512, 106437132, 106437143, 106437536, 106444684, 111205367.
- 5-Hydroxyferulic acid => 5-Hydroxyferuloyl-CoA. 5-Hydroxyferulic acid + CoA + ATP <=> 5-Hydroxyferuloyl-CoA + AMP + Diphosphate (R06583, EC 6.2.1.12). Catalysed by 4-coumarate--CoA ligase: 106349075, 106364455, 106389369, 106397021, 106397425, 106405347, 106426291, 106439660, 106451642, 111212921, 125603081, 125608796, 125608797, 125609511.
- Coniferyl aldehyde => Ferulate. Coniferyl aldehyde + H2O + NADP+ <=> Ferulate + NADPH + H+ (R05701, EC 1.2.1.68). Catalysed by coniferyl-aldehyde dehydrogenase: 106361781, 106361782, 106361783, 111204574.
- N1,N5,N10-Tricoumaroyl spermidine <=> N1,N5,N10-Tricaffeoyl spermidine (R08984, EC 1.14.13.-). Catalysed by cytochrome P450 family 98 subfamily A8: 106383607, 106405584, 106449647.
- N1,N5,N10-Triferuloyl spermidine <=> N1,N5,N10-Tri(hydroxyferuloyl) spermidine (R08986, EC 1.14.13.-). Catalysed by cytochrome P450 family 98 subfamily A8: 106383607, 106405584, 106449647.
- Caffeate => Caffeoyl-CoA. ATP + Caffeate + CoA <=> AMP + Diphosphate + Caffeoyl-CoA (R01943, EC 6.2.1.12). Catalysed by 4-coumarate--CoA ligase: 106349075, 106364455, 106389369, 106397021, 106397425, 106405347, 106426291, 106439660, 106451642, 111212921, 125603081, 125608796, 125608797, 125609511.
- Caffeate => Ferulate. S-Adenosyl-L-methionine + Caffeate <=> S-Adenosyl-L-homocysteine + Ferulate (R03366, EC 2.1.1.68). Catalysed by caffeic acid 3-O-methyltransferase / acetylserotonin O-methyltransferase / flavone 3'-O-methyltransferase: 106356003, 106373206, 106374490, 106383910, 106385406, 106392944, 106409594, 106418605, 106432400, 106434499, 106434512, 106437132, 106437143, 106437536, 106444684, 111205367.
- 4-Coumaryl alcohol => 4-Hydroxycinnamyl alcohol 4-D-glucoside. UDP-glucose + 4-Coumaryl alcohol <=> UDP + 4-Hydroxycinnamyl alcohol 4-D-glucoside (R04005, EC 2.4.1.111). Catalysed by coniferyl-alcohol glucosyltransferase: 106351495, 106351951, 106356156, 106356363, 106357659, 106364155, 106369801, 106374573, 106376570, 106395122, 106425653, 106425662, 106440007, 106444312.
- 4-Coumaryl alcohol <=> p-Hydroxyphenyl lignin (R04007, EC 1.11.1.7). Catalysed by peroxidase: 106345263, 106345704, 106347437, 106347862, 106347881, 106347962, 106348078, 106349188, 106351645, 106351888, 106351920, 106351921, 106352007, 106352321, 106353745, 106354161, 106356172, 106356207, 106356543, 106356652, 106357093, 106357174, 106357356, 106360917, 106360918, 106361099, 106361612, 106362760, 106363975, 106364076, 106364174, 106364375, 106364444, 106364610, 106364743, 106364824, 106364984, 106365141, 106367227, 106367592, 106368671, 106368738, 106369147, 106369164, 106369223, 106369225, 106369783, 106369846, 106370045, 106370131, 106370132, 106370453, 106370456, 106370829, 106371075, 106371076, 106371139, 106371591, 106371780, 106372135, 106372140, 106372235, 106372244, 106372952, 106374260, 106374320, 106375482, 106375622, 106376062, 106376069, 106376204, 106376694, 106376695, 106376904, 106377689, 106378952, 106379205, 106379206, 106379215, 106379250, 106379638, 106379684, 106380196, 106380232, 106380242, 106380254, 106380265, 106380276, 106381001, 106381085, 106381437, 106381638, 106381647, 106381818, 106382151, 106383747, 106384338, 106385033, 106385873, 106386290, 106386691, 106391465, 106391502, 106391590, 106392662, 106393118, 106394298, 106394722, 106394859, 106395223, 106395614, 106396284, 106397121, 106397323, 106397920, 106398523, 106399869, 106399940, 106400072, 106400076, 106402043, 106402051, 106402235, 106402368, 106402879, 106402880, 106403148, 106403164, 106404708, 106404880, 106404936, 106405082, 106407007, 106407654, 106409336, 106409379, 106409745, 106409861, 106410063, 106410977, 106411182, 106411786, 106411914, 106412137, 106413495, 106414500, 106416499, 106417473, 106417728, 106417749, 106418047, 106418680, 106419020, 106419094, 106419225, 106420000, 106420046, 106420069, 106420072, 106420404, 106422050, 106422139, 106422351, 106422697, 106423244, 106423697, 106423840, 106425524, 106425750, 106425838, 106425854, 106425864, 106426871, 106427253, 106428441, 106429918, 106430532, 106431206, 106431410, 106432511, 106432696, 106433084, 106433547, 106435027, 106435511, 106435636, 106435766, 106436114, 106436115, 106436473, 106436645, 106440671, 106440867, 106441062, 106441230, 106442977, 106442978, 106443558, 106443589, 106443611, 106443612, 106443747, 106443752, 106443875, 106443905, 106444068, 106444069, 106444070, 106444399, 106444626, 106444726, 106444911, 106444912, 106446130, 106447397, 106447672, 106447805, 106448154, 106449000, 106449128, 106449199, 106449371, 106449535, 106450296, 106450340, 106453998, 106454748, 106454854, 111197941, 111198839, 111199508, 111201287, 111201481, 111202982, 111205063, 111205825, 111205886, 111207238, 111213093, 111213385, 111213387, 111213831, 111214600, 111214601, 111214692, 125575326, 125576182, 125577772, 125577868, 125580501, 125582430, 125585467, 125585707, 125587591, 125589241, 125589270, 125589997, 125593022, 125593190, 125607987, 125608259, 125609025, 125609855; peroxiredoxin 6: 106360598, 106451802.
- 5-O-Caffeoylshikimic acid => Caffeate. 5-O-Caffeoylshikimic acid + H2O <=> Caffeate + Shikimate (R10701, EC 3.1.1.-). Catalysed by caffeoylshikimate esterase: 106392322, 106396983, 106415865, 106420299, 106438088, 106438336.

This pathway is Phenylpropanoid biosynthesis - Brassica napus (rape).
KEGG pathway bna00940
Class: Metabolism > Biosynthesis of other secondary metabolites

[Modules complete in this genome]
- Flavanone biosynthesis, phenylalanine => naringenin (M00137)
- Monolignol biosynthesis, phenylalanine/tyrosine => monolignol (M00039)
